One subsystem of EMBL GEMs Azoarcus toluclasticus ATCC 700605 MF63, a genome-scale metabolic model of Azoarcus toluclasticus ATCC 700605 MF63: 3 reactions and 8 genes.
The model file names no subsystems; reactions are grouped by the subsystem or pathway that their identifiers have in BiGG, VMH, KEGG or MetaCyc, so a group may be only a fragment of its pathway.

- Crotonoyl-CoA + H+ + NADH -> Butanoyl-CoA + NAD+ in the cytosol. Acyl-CoA dehydrogenase (butanoyl-CoA) (EC 1.3.99.2), encoded by WP_018990076.1 or WP_018991029.1 or WP_018991415.1.
- H+ + Trans-Hex-2-enoyl-CoA + NADH -> Hexanoyl-CoA (n-C6:0CoA) + NAD+ in the cytosol. Acyl-CoA dehydrogenase (hexanoyl-CoA) (EC 1.3.1.44), encoded by WP_018988350.1 or WP_018990076.1 or WP_018991029.1.
- ATP + CoA + Tetradecanoate (n-C14:0) -> AMP + Diphosphate + Tetradecanoyl-CoA (n-C14:0CoA) in the cytosol. Fatty acid  CoA ligase  tetradecanoate, encoded by WP_018990071.1 or WP_018990339.1 or WP_018991142.1 or WP_018991590.1.

Subsystem: Fatty Acid Degradation